Glycerol degradation via glycerol kinase pathway in Actinacidiphila glaucinigra

Class: Polyol metabolism. Proteins placed by automatic annotation (unreviewed entries).

Sub-pathway: sn-glycerol 3-phosphate from glycerol
Step 1 of 1: glycerol kinase (EC 2.7.1.30). Genes: glpK (SAMN05216252_101345, A0A238ZJQ6), glpK (SAMN05216252_1147, A0A239JSR3), glpK (SAMN05216252_118142, A0A239L7P9)
  glycerol + ATP = sn-glycerol 3-phosphate + ADP + H(+) [RHEA:21644]
